Fusarium fujikuroi Augusto2
===========================

Carbohydrate-active enzymes of this genome, by CAZy family (locus or protein name [GenBank protein]).
Taxonomy ID: 5127
Lineage: cellular organisms; Eukaryota; Opisthokonta; Fungi; Dikarya; Ascomycota; saccharomyceta; Pezizomycotina; leotiomyceta; sordariomyceta; Sordariomycetes; Hypocreomycetidae; Hypocreales; Nectriaceae; Fusarium; species complex; Fusarium fujikuroi
Glycoside Hydrolases (GH) in 300 proteins; GlycosylTransferases (GT) in 113 proteins; Polysaccharide Lyases (PL) in 24 proteins; Carbohydrate Esterases (CE) in 32 proteins; Auxiliary Activitys (AA) in 73 proteins; Carbohydrate-Binding Modules (CBM) in 68 proteins

GH1 (4): CEK26_005281 [QGI92212.1]; CEK26_006334 [QGI93265.1]; CEK26_003629 [QGJ02185.1]; CEK26_000165 [QGI88950.1]
GH2 (9): CEK26_008835 [QGI95766.1]; CEK26_002559 [QGJ01115.1]; CEK26_010509 [QGI97440.1]; CEK26_001577 [QGI90362.1]; CEK26_001870 [QGI90655.1]; CEK26_006757 [QGI93688.1]; CEK26_006770 [QGI93701.1]; CEK26_002449 [QGJ01005.1]; CEK26_001967 [QGJ00523.1]
GH3 (23): CEK26_001796 [QGI90581.1]; CEK26_009018 [QGI95949.1]; CEK26_002857 [QGJ01413.1]; CEK26_009258 [QGI96189.1]; CEK26_001743 [QGI90528.1]; CEK26_002750 [QGJ01306.1]; CEK26_013513 [QGJ00445.1]; CEK26_005177 [QGI92108.1]; CEK26_005116 [QGI92047.1]; CEK26_000055 [QGI88840.1]; CEK26_006718 (fragment) [QGI93649.1]; CEK26_002223 [QGJ00779.1]; CEK26_009978 [QGI96909.1]; CEK26_003202 [QGJ01758.1]; CEK26_003579 [QGJ02135.1]; CEK26_012373 [QGI99304.1]; CEK26_002466 [QGJ01022.1]; CEK26_010734 [QGI97665.1]; CEK26_001530 [QGI90315.1]; CEK26_003409 [QGJ01965.1]; CEK26_006533 [QGI93464.1]; CEK26_009964 [QGI96895.1]; CEK26_002276 [QGJ00832.1]
GH5 (17): CEK26_012463 [QGI99394.1]; CEK26_005265 [QGI92196.1]; CEK26_000994 [QGI89779.1]; CEK26_000218 [QGI89003.1]; CEK26_008797 [QGI95728.1]; CEK26_010412 [QGI97343.1]; CEK26_010902 [QGI97833.1]; CEK26_002651 [QGJ01207.1]; CEK26_010248 [QGI97179.1]; CEK26_005512 [QGI92443.1]; CEK26_007748 [QGI94679.1]; CEK26_010457 [QGI97388.1]; CEK26_003014 [QGJ01570.1]; CEK26_009988 [QGI96919.1]; CEK26_005297 [QGI92228.1]; CEK26_005392 [QGI92323.1]; CEK26_007347 [QGI94278.1]
GH7 (2): CEK26_010269 [QGI97200.1]; CEK26_003304 [QGJ01860.1]
GH7+CBM1 (1): CEK26_000945 [QGI89730.1]
GH10 (1): CEK26_012327 [QGI99258.1]
GH10+CBM1 (1): CEK26_008148 [QGI95079.1]
GH11 (3): CEK26_009353 [QGI96284.1]; CEK26_002293 [QGJ00849.1]; CEK26_012044 [QGI98975.1]
GH12 (4): CEK26_001879 [QGI90664.1]; CEK26_007535 [QGI94466.1]; CEK26_003521 [QGJ02077.1]; CEK26_006835 [QGI93766.1]
GH13 (8): CEK26_008016 [QGI94947.1]; CEK26_001764 [QGI90549.1]; CEK26_010591 [QGI97522.1]; CEK26_013500 [QGJ00432.1]; CEK26_002375 [QGJ00931.1]; CEK26_008084 [QGI95015.1]; CEK26_002976 [QGJ01532.1]; CEK26_000617 [QGI89402.1]
GH13+GH133 (1): CEK26_004286 [QGI91217.1]
GH15 (1): CEK26_000750 [QGI89535.1]
GH15+CBM20 (2): CEK26_007298 [QGI94229.1]; CEK26_012293 [QGI99224.1]
GH16 (23): CEK26_006462 [QGI93393.1]; CEK26_004854 (fragment) [QGI91785.1]; CEK26_009831 [QGI96762.1]; CEK26_002824 [QGJ01380.1]; CEK26_003864 [QGI90795.1]; CEK26_007117 [QGI94048.1]; CEK26_001728 [QGI90513.1]; CEK26_007664 [QGI94595.1]; CEK26_003562 [QGJ02118.1]; CEK26_006134 [QGI93065.1]; CEK26_012467 [QGI99398.1]; CEK26_003080 [QGJ01636.1]; CEK26_004343 [QGI91274.1]; CEK26_009050 [QGI95981.1]; CEK26_013323 [QGJ00255.1]; CEK26_004939 [QGI91870.1]; CEK26_007645 [QGI94576.1]; CEK26_001737 [QGI90522.1]; CEK26_011095 [QGI98026.1]; CEK26_012574 [QGI99505.1]; CEK26_002968 [QGJ01524.1]; CEK26_006152 [QGI93083.1]; CEK26_002400 [QGJ00956.1]
GH17 (5): CEK26_002020 [QGJ00576.1]; CEK26_000600 [QGI89385.1]; CEK26_004852 [QGI91783.1]; CEK26_009440 [QGI96371.1]; CEK26_007471 [QGI94402.1]
GH18 (13): CEK26_001977 (fragment) [QGJ00533.1]; CEK26_000745 [QGI89530.1]; CEK26_009771 [QGI96702.1]; CEK26_001360 [QGI90145.1]; CEK26_013182 [QGJ00114.1]; CEK26_002638 [QGJ01194.1]; CEK26_011368 [QGI98299.1]; CEK26_011138 (fragment) [QGI98069.1]; CEK26_007547 [QGI94478.1]; CEK26_006975 [QGI93906.1]; CEK26_005604 [QGI92535.1]; CEK26_002236 [QGJ00792.1]; CEK26_011139 (fragment) [QGI98070.1]
GH18+CBM18+GH18 (1): CEK26_009167 [QGI96098.1]
GH20 (3): CEK26_000571 [QGI89356.1]; CEK26_000005 (fragment) [QGI88790.1]; CEK26_011380 [QGI98311.1]
GH24 (1): CEK26_002853 [QGJ01409.1]
GH27 (2): CEK26_010483 [QGI97414.1]; CEK26_011793 [QGI98724.1]
GH27+CBM35 (1): CEK26_002841 [QGJ01397.1]
GH28 (8): CEK26_007924 [QGI94855.1]; CEK26_003801 [QGI90732.1]; CEK26_005542 [QGI92473.1]; CEK26_002661 [QGJ01217.1]; CEK26_002516 [QGJ01072.1]; CEK26_006679 [QGI93610.1]; CEK26_012527 [QGI99458.1]; CEK26_012491 [QGI99422.1]
GH29 (2): CEK26_005345 [QGI92276.1]; CEK26_007831 [QGI94762.1]
GH30 (2): CEK26_012566 [QGI99497.1]; CEK26_012609 [QGI99540.1]
GH31 (8): CEK26_010174 [QGI97105.1]; CEK26_002123 [QGJ00679.1]; CEK26_004880 [QGI91811.1]; CEK26_009264 [QGI96195.1]; CEK26_006980 [QGI93911.1]; CEK26_009977 [QGI96908.1]; CEK26_005469 (fragment) [QGI92400.1]; CEK26_010497 [QGI97428.1]
GH32 (5): CEK26_002532 [QGJ01088.1]; CEK26_007677 [QGI94608.1]; CEK26_013431 [QGJ00363.1]; CEK26_011785 [QGI98716.1]; CEK26_002956 [QGJ01512.1]
GH32+CBM38 (1): CEK26_013432 [QGJ00364.1]
GH33 (1): CEK26_011575 [QGI98506.1]
GH35 (1): CEK26_002459 [QGJ01015.1]
GH36 (3): CEK26_001338 [QGI90123.1]; CEK26_000063 [QGI88848.1]; CEK26_011567 [QGI98498.1]
GH37 (2): CEK26_008653 [QGI95584.1]; CEK26_010869 [QGI97800.1]
GH38 (1): CEK26_006191 [QGI93122.1]
GH39 (5): CEK26_009398 [QGI96329.1]; CEK26_010737 [QGI97668.1]; CEK26_011651 (fragment) [QGI98582.1]; CEK26_009253 (fragment) [QGI96184.1]; CEK26_002695 [QGJ01251.1]
GH43 (13): CEK26_003326 [QGJ01882.1]; CEK26_009255 (fragment) [QGI96186.1]; CEK26_012416 [QGI99347.1]; CEK26_004407 [QGI91338.1]; CEK26_003482 [QGJ02038.1]; CEK26_002690 [QGJ01246.1]; CEK26_008820 [QGI95751.1]; CEK26_005822 [QGI92753.1]; CEK26_003481 [QGJ02037.1]; CEK26_012567 [QGI99498.1]; CEK26_011821 [QGI98752.1]; CEK26_009490 [QGI96421.1]; CEK26_010738 [QGI97669.1]
GH43+CBM35 (2): CEK26_006802 [QGI93733.1]; CEK26_012310 [QGI99241.1]
GH43+CBM6 (1): CEK26_002790 [QGJ01346.1]
GH43+CBM91 (9): CEK26_010487 [QGI97418.1]; CEK26_002513 [QGJ01069.1]; CEK26_012096 [QGI99027.1]; CEK26_002284 [QGJ00840.1]; CEK26_011522 [QGI98453.1]; CEK26_011390 [QGI98321.1]; CEK26_002791 [QGJ01347.1]; CEK26_008216 [QGI95147.1]; CEK26_006662 [QGI93593.1]
GH43+GH35 (1): CEK26_013408 [QGJ00340.1]
GH45+CBM1 (1): CEK26_009051 [QGI95982.1]
GH47 (9): CEK26_013407 [QGJ00339.1]; CEK26_001483 [QGI90268.1]; CEK26_013551 [QGJ00483.1]; CEK26_000906 [QGI89691.1]; CEK26_011943 [QGI98874.1]; CEK26_007329 [QGI94260.1]; CEK26_001413 [QGI90198.1]; CEK26_008621 [QGI95552.1]; CEK26_005192 [QGI92123.1]
GH49 (1): CEK26_005475 [QGI92406.1]
GH51 (2): CEK26_005550 [QGI92481.1]; CEK26_006671 [QGI93602.1]
GH54+CBM42 (2): CEK26_003771 [QGJ02327.1]; CEK26_002981 [QGJ01537.1]
GH55 (2): CEK26_004771 [QGI91702.1]; CEK26_006516 [QGI93447.1]
GH55+CBM50+CBM50 (1): CEK26_012561 [QGI99492.1]
GH62 (1): CEK26_005462 [QGI92393.1]
GH63 (1): CEK26_007240 [QGI94171.1]
GH64 (2): CEK26_011094 [QGI98025.1]; CEK26_009126 [QGI96057.1]
GH65 (1): CEK26_012515 [QGI99446.1]
GH67 (2): CEK26_002299 [QGJ00855.1]; CEK26_012607 [QGI99538.1]
GH71 (1): CEK26_002249 [QGJ00805.1]
GH71+CBM24+CBM24 (1): CEK26_009254 [QGI96185.1]
GH72 (1): CEK26_008468 [QGI95399.1]
GH72+CBM43 (1): CEK26_011833 [QGI98764.1]
GH75 (2): CEK26_013091 [QGJ00023.1]; CEK26_010249 [QGI97180.1]
GH76 (8): CEK26_002391 [QGJ00947.1]; CEK26_012733 [QGI99664.1]; CEK26_006002 [QGI92933.1]; CEK26_008170 [QGI95101.1]; CEK26_004339 [QGI91270.1]; CEK26_003306 [QGJ01862.1]; CEK26_004555 [QGI91486.1]; CEK26_009822 [QGI96753.1]
GH78 (10): CEK26_008104 [QGI95035.1]; CEK26_002759 [QGJ01315.1]; CEK26_003626 [QGJ02182.1]; CEK26_000829 [QGI89614.1]; CEK26_002763 [QGJ01319.1]; CEK26_003455 [QGJ02011.1]; CEK26_007938 [QGI94869.1]; CEK26_011543 [QGI98474.1]; CEK26_013514 [QGJ00446.1]; CEK26_002894 [QGJ01450.1]
GH79 (2): CEK26_010503 [QGI97434.1]; CEK26_003456 [QGJ02012.1]
GH81 (2): CEK26_010152 [QGI97083.1]; CEK26_001882 [QGI90667.1]
GH81+CBM92 (1): CEK26_002125 [QGJ00681.1]
GH88 (3): CEK26_002831 [QGJ01387.1]; CEK26_010486 [QGI97417.1]; CEK26_009635 [QGI96566.1]
GH93 (3): CEK26_009304 [QGI96235.1]; CEK26_002263 [QGJ00819.1]; CEK26_003333 [QGJ01889.1]
GH93+GH20 (1): CEK26_009259 [QGI96190.1]
GH95 (1): CEK26_005279 [QGI92210.1]
GH105 (4): CEK26_002788 [QGJ01344.1]; CEK26_001969 [QGJ00525.1]; CEK26_001744 [QGI90529.1]; CEK26_009378 [QGI96309.1]
GH114 (2): CEK26_008663 [QGI95594.1]; CEK26_000503 [QGI89288.1]
GH115 (2): CEK26_002907 [QGJ01463.1]; CEK26_002019 [QGJ00575.1]
GH125 (3): CEK26_010289 [QGI97220.1]; CEK26_009947 [QGI96878.1]; CEK26_013065 [QGI99996.1]
GH127 (2): CEK26_009415 [QGI96346.1]; CEK26_000480 (fragment) [QGI89265.1]
GH128 (4): CEK26_011620 [QGI98551.1]; CEK26_013076 [QGJ00008.1]; CEK26_001213 [QGI89998.1]; CEK26_012573 [QGI99504.1]
GH132 (2): CEK26_004061 [QGI90992.1]; CEK26_000505 [QGI89290.1]
GH134 (1): CEK26_009181 [QGI96112.1]
GH139 (1): CEK26_007714 [QGI94645.1]
GH141 (1): CEK26_002850 [QGJ01406.1]
GH142 (1): CEK26_010426 [QGI97357.1]
GH146 (1): CEK26_003151 [QGJ01707.1]
GH152 (1): CEK26_009807 (fragment) [QGI96738.1]
GH154 (3): CEK26_009633 [QGI96564.1]; CEK26_002830 [QGJ01386.1]; CEK26_007229 [QGI94160.1]
GHnc (6): CEK26_008457 [QGI95388.1]; CEK26_001594 [QGI90379.1]; CEK26_009538 [QGI96469.1]; CEK26_003477 [QGJ02033.1]; CEK26_001225 [QGI90010.1]; CEK26_001860 [QGI90645.1]
GT1 (12): CEK26_000188 [QGI88973.1]; CEK26_012972 [QGI99903.1]; CEK26_008593 [QGI95524.1]; CEK26_001265 [QGI90050.1]; CEK26_000319 [QGI89104.1]; CEK26_001855 [QGI90640.1]; CEK26_010432 (fragment) [QGI97363.1]; CEK26_010975 [QGI97906.1]; CEK26_002760 [QGJ01316.1]; CEK26_011332 [QGI98263.1]; CEK26_012126 [QGI99057.1]; CEK26_002107 [QGJ00663.1]
GT2 (21): CEK26_013180 [QGJ00112.1]; CEK26_012027 [QGI98958.1]; CEK26_013292 [QGJ00224.1]; CEK26_006587 [QGI93518.1]; CEK26_008433 [QGI95364.1]; CEK26_008226 [QGI95157.1]; CEK26_006759 [QGI93690.1]; CEK26_002671 [QGJ01227.1]; CEK26_006803 [QGI93734.1]; CEK26_001462 [QGI90247.1]; CEK26_003194 [QGJ01750.1]; CEK26_012015 [QGI98946.1]; CEK26_000582 [QGI89367.1]; CEK26_007536 [QGI94467.1]; CEK26_008878 [QGI95809.1]; CEK26_012469 [QGI99400.1]; CEK26_004161 [QGI91092.1]; CEK26_010469 [QGI97400.1]; CEK26_011542 [QGI98473.1]; CEK26_011394 [QGI98325.1]; CEK26_012028 [QGI98959.1]
GT3 (1): CEK26_006199 [QGI93130.1]
GT4 (5): CEK26_012849 [QGI99780.1]; CEK26_001369 [QGI90154.1]; CEK26_011283 (fragment) [QGI98214.1]; CEK26_000199 [QGI88984.1]; CEK26_013088 [QGJ00020.1]
GT8 (7): CEK26_008271 [QGI95202.1]; CEK26_002566 [QGJ01122.1]; CEK26_011382 [QGI98313.1]; CEK26_005396 [QGI92327.1]; CEK26_011366 [QGI98297.1]; CEK26_005701 [QGI92632.1]; CEK26_011933 [QGI98864.1]
GT15 (5): CEK26_004495 [QGI91426.1]; CEK26_005734 [QGI92665.1]; CEK26_011471 [QGI98402.1]; CEK26_004244 [QGI91175.1]; CEK26_008770 [QGI95701.1]
GT17 (2): CEK26_010867 [QGI97798.1]; CEK26_010717 [QGI97648.1]
GT20 (3): CEK26_007049 (fragment) [QGI93980.1]; CEK26_003970 [QGI90901.1]; CEK26_007492 [QGI94423.1]
GT21 (1): CEK26_006958 [QGI93889.1]
GT22 (4): CEK26_010947 [QGI97878.1]; CEK26_000619 [QGI89404.1]; CEK26_006102 [QGI93033.1]; CEK26_004192 [QGI91123.1]
GT24 (1): CEK26_007476 [QGI94407.1]
GT31 (2): CEK26_003811 [QGI90742.1]; CEK26_003991 [QGI90922.1]
GT32 (6): CEK26_012696 (fragment) [QGI99627.1]; CEK26_008810 [QGI95741.1]; CEK26_002988 [QGJ01544.1]; CEK26_009545 [QGI96476.1]; CEK26_004791 [QGI91722.1]; CEK26_002941 [QGJ01497.1]
GT33 (1): CEK26_004571 [QGI91502.1]
GT34 (2): CEK26_006135 [QGI93066.1]; CEK26_012907 [QGI99838.1]
GT35 (1): CEK26_004590 [QGI91521.1]
GT39 (2): CEK26_000911 [QGI89696.1]; CEK26_000313 [QGI89098.1]
GT41 (1): CEK26_011967 (fragment) [QGI98898.1]
GT48 (1): CEK26_007469 [QGI94400.1]
GT50 (1): CEK26_004830 [QGI91761.1]
GT57 (2): CEK26_010884 [QGI97815.1]; CEK26_008982 [QGI95913.1]
GT58 (1): CEK26_004236 [QGI91167.1]
GT59 (1): CEK26_004251 [QGI91182.1]
GT62 (3): CEK26_006169 [QGI93100.1]; CEK26_013042 [QGI99973.1]; CEK26_008455 [QGI95386.1]
GT64 (2): CEK26_012913 [QGI99844.1]; CEK26_001916 [QGI90701.1]
GT66 (1): CEK26_001085 [QGI89870.1]
GT69 (3): CEK26_013276 [QGJ00208.1]; CEK26_009602 [QGI96533.1]; CEK26_000912 [QGI89697.1]
GT71 (3): CEK26_005166 [QGI92097.1]; CEK26_003132 [QGJ01688.1]; CEK26_003293 [QGJ01849.1]
GT76 (1): CEK26_004904 [QGI91835.1]
GT90 (5): CEK26_006316 [QGI93247.1]; CEK26_001771 [QGI90556.1]; CEK26_011402 [QGI98333.1]; CEK26_000437 [QGI89222.1]; CEK26_008339 [QGI95270.1]
GTnc (12): CEK26_011541 [QGI98472.1]; CEK26_012572 [QGI99503.1]; CEK26_012345 [QGI99276.1]; CEK26_002327 [QGJ00883.1]; CEK26_004841 [QGI91772.1]; CEK26_006649 [QGI93580.1]; CEK26_009351 [QGI96282.1]; CEK26_001143 [QGI89928.1]; CEK26_008603 [QGI95534.1]; CEK26_006935 [QGI93866.1]; CEK26_009832 (fragment) [QGI96763.1]; CEK26_011338 [QGI98269.1]
PL1 (9): CEK26_005266 [QGI92197.1]; CEK26_013405 [QGJ00337.1]; CEK26_004855 [QGI91786.1]; CEK26_000236 [QGI89021.1]; CEK26_012891 [QGI99822.1]; CEK26_004941 [QGI91872.1]; CEK26_006681 [QGI93612.1]; CEK26_001880 [QGI90665.1]; CEK26_002069 [QGJ00625.1]
PL1+CBM1 (1): CEK26_007853 [QGI94784.1]
PL1+CBM50 (1): CEK26_012179 [QGI99110.1]
PL3 (6): CEK26_003265 [QGJ01821.1]; CEK26_013404 [QGJ00336.1]; CEK26_008539 (fragment) [QGI95470.1]; CEK26_005216 [QGI92147.1]; CEK26_009145 [QGI96076.1]; CEK26_002390 [QGJ00946.1]
PL4 (2): CEK26_000875 [QGI89660.1]; CEK26_007115 [QGI94046.1]
PL9 (2): CEK26_012301 [QGI99232.1]; CEK26_003223 [QGJ01779.1]
PL26 (1): CEK26_003330 [QGJ01886.1]
PL42 (2): CEK26_012177 [QGI99108.1]; CEK26_007829 [QGI94760.1]
CE1 (4): CEK26_011424 [QGI98355.1]; CEK26_012536 [QGI99467.1]; CEK26_009113 [QGI96044.1]; CEK26_009113 [QGI96044.1]
CE2 (1): CEK26_012132 [QGI99063.1]
CE4 (5): CEK26_010829 [QGI97760.1]; CEK26_001966 [QGJ00522.1]; CEK26_013546 [QGJ00478.1]; CEK26_006762 [QGI93693.1]; CEK26_001065 [QGI89850.1]
CE5 (8): CEK26_012546 [QGI99477.1]; CEK26_007893 [QGI94824.1]; CEK26_007992 [QGI94923.1]; CEK26_000281 [QGI89066.1]; CEK26_009059 [QGI95990.1]; CEK26_013250 [QGJ00182.1]; CEK26_007933 (fragment) [QGI94864.1]; CEK26_002143 [QGJ00699.1]
CE5+CE5 (1): CEK26_001546 [QGI90331.1]
CE8 (2): CEK26_003207 [QGJ01763.1]; CEK26_002517 [QGJ01073.1]
CE8+CE8+CE8+CE8 (1): CEK26_012885 [QGI99816.1]
CE9 (1): CEK26_009963 [QGI96894.1]
CE12 (3): CEK26_002022 [QGJ00578.1]; CEK26_005212 [QGI92143.1]; CEK26_007822 [QGI94753.1]
CE16 (4): CEK26_007747 [QGI94678.1]; CEK26_009170 (fragment) [QGI96101.1]; CEK26_002288 [QGJ00844.1]; CEK26_012597 [QGI99528.1]
AA1 (12): CEK26_004872 (fragment) [QGI91803.1]; CEK26_010333 [QGI97264.1]; CEK26_011194 [QGI98125.1]; CEK26_012386 [QGI99317.1]; CEK26_007760 [QGI94691.1]; CEK26_007660 [QGI94591.1]; CEK26_007193 [QGI94124.1]; CEK26_011714 [QGI98645.1]; CEK26_008163 [QGI95094.1]; CEK26_005468 [QGI92399.1]; CEK26_002999 [QGJ01555.1]; CEK26_004565 [QGI91496.1]
AA2 (3): CEK26_000607 [QGI89392.1]; CEK26_007746 [QGI94677.1]; CEK26_008926 [QGI95857.1]
AA3 (21): CEK26_010840 [QGI97771.1]; CEK26_002139 [QGJ00695.1]; CEK26_009250 [QGI96181.1]; CEK26_002161 [QGJ00717.1]; CEK26_001665 [QGI90450.1]; CEK26_002414 [QGJ00970.1]; CEK26_003277 [QGJ01833.1]; CEK26_012806 [QGI99737.1]; CEK26_003515 [QGJ02071.1]; CEK26_009970 [QGI96901.1]; CEK26_001713 [QGI90498.1]; CEK26_003494 [QGJ02050.1]; CEK26_011501 [QGI98432.1]; CEK26_002306 [QGJ00862.1]; CEK26_005403 (fragment) [QGI92334.1]; CEK26_005567 [QGI92498.1]; CEK26_004468 [QGI91399.1]; CEK26_010493 [QGI97424.1]; CEK26_006989 [QGI93920.1]; CEK26_003112 [QGJ01668.1]; CEK26_007715 [QGI94646.1]
AA4 (1): CEK26_007882 [QGI94813.1]
AA5 (1): CEK26_010521 [QGI97452.1]
AA6 (2): CEK26_003779 [QGJ02335.1]; CEK26_000447 [QGI89232.1]
AA7 (2): CEK26_012857 [QGI99788.1]; CEK26_011454 [QGI98385.1]
AA8 (1): CEK26_011667 [QGI98598.1]
AA8+AA3 (2): CEK26_002420 [QGJ00976.1]; CEK26_005211 [QGI92142.1]
AA8+AA3+CBM1 (1): CEK26_009223 [QGI96154.1]
AA9 (10): CEK26_005232 [QGI92163.1]; CEK26_013381 [QGJ00313.1]; CEK26_012328 [QGI99259.1]; CEK26_002302 [QGJ00858.1]; CEK26_007109 [QGI94040.1]; CEK26_012071 [QGI99002.1]; CEK26_004432 [QGI91363.1]; CEK26_002343 [QGJ00899.1]; CEK26_012520 [QGI99451.1]; CEK26_008897 [QGI95828.1]
AA9+CBM1 (2): CEK26_003008 [QGJ01564.1]; CEK26_007518 [QGI94449.1]
AA9+CBM18 (1): CEK26_004155 [QGI91086.1]
AA11 (4): CEK26_009091 [QGI96022.1]; CEK26_007087 [QGI94018.1]; CEK26_001394 [QGI90179.1]; CEK26_003068 [QGJ01624.1]
AA12 (1): CEK26_004922 [QGI91853.1]
AA13 (1): CEK26_011621 [QGI98552.1]
AA14 (1): CEK26_013310 [QGJ00242.1]
AA16 (1): CEK26_006627 [QGI93558.1]
CBM1 (2): CEK26_012591 [QGI99522.1]; CEK26_008040 [QGI94971.1]
CBM1+GH10 (1): CEK26_007770 [QGI94701.1]
CBM1+GH5 (1): CEK26_002998 [QGJ01554.1]
CBM1+GH6 (1): CEK26_002298 [QGJ00854.1]
CBM13 (1): CEK26_013517 [QGJ00449.1]
CBM18+CBM18+CBM18 (1): CEK26_005441 [QGI92372.1]
CBM18+CBM18+CBM18+GH18 (1): CEK26_012562 [QGI99493.1]
CBM18+CBM18+GH18 (2): CEK26_003982 [QGI90913.1]; CEK26_003635 [QGJ02191.1]
CBM18+CE4 (1): CEK26_006831 [QGI93762.1]
CBM18+CE4+CBM18+CBM18 (2): CEK26_006586 [QGI93517.1]; CEK26_013179 [QGJ00111.1]
CBM18+GH16 (1): CEK26_008763 [QGI95694.1]
CBM18+GH18 (1): CEK26_005440 [QGI92371.1]
CBM21 (2): CEK26_006641 [QGI93572.1]; CEK26_003831 [QGI90762.1]
CBM32+AA5 (3): CEK26_002222 [QGJ00778.1]; CEK26_001638 [QGI90423.1]; CEK26_002561 [QGJ01117.1]
CBM48 (2): CEK26_005692 [QGI92623.1]; CEK26_008661 [QGI95592.1]
CBM48+GH13 (1): CEK26_013007 [QGI99938.1]
CBM50 (4): CEK26_002187 [QGJ00743.1]; CEK26_011998 [QGI98929.1]; CEK26_003983 [QGI90914.1]; CEK26_007564 [QGI94495.1]
CBM50+CBM50 (2): CEK26_005136 [QGI92067.1]; CEK26_005141 [QGI92072.1]
CBM50+CBM50+CBM18+GH18 (1): CEK26_005501 [QGI92432.1]
CBM50+CBM50+CBM50+CBM50 (1): CEK26_002014 [QGJ00570.1]
CBM63 (3): CEK26_011341 [QGI98272.1]; CEK26_006660 [QGI93591.1]; CEK26_013272 [QGJ00204.1]
CBM91 (1): CEK26_010343 [QGI97274.1]